Organism: Bacillus methanolicus MGA3. Proteins placed by automatic annotation (unreviewed entries).

Sub-pathway: AMP from ADP
Step 1 of 1: adenylate kinase (EC 2.7.4.3). Genes: adk (BMMGA3_00800, I3E411)
  AMP + ATP = 2 ADP [RHEA:12973]

Sub-pathway: AMP from adenine
Step 1 of 1: adenine phosphoribosyltransferase (EC 2.4.2.7). Genes: apt (BMMGA3_12335, I3EAV3)
  AMP + diphosphate = 5-phospho-alpha-D-ribose 1-diphosphate + adenine [RHEA:16609]

Pathway: AMP biosynthesis via salvage pathway (purine metabolism) in Bacillus methanolicus MGA3.
